Energy Metabolism in Pelosinus fermentans JBW45
Subsystem of EMBL GEMs Pelosinus fermentans JBW45, a genome-scale metabolic model of Pelosinus fermentans JBW45. It holds 7 reactions and 10 genes.
The model file names no subsystems; reactions are grouped by the subsystem or pathway that their identifiers have in BiGG, VMH, KEGG or MetaCyc, so a group may be only a fragment of its pathway.

1. Menaquinone:FAD oxidoreductase
   FADH2 + Menaquinone 8 => FAD + Menaquinol 8  (cytosol)
   Genes: WP_007957188.1 and WP_007957189.1 and WP_007961242.1

2. Quinon:iron(III) oxidoreductase
   2 Fe3+ [extracellular space] + Ubiquinol [cytosol] => 2 Fe2+ [extracellular space] + 2 H+ [extracellular space] + Ubiquinone [cytosol]

3. Flavodoxin : nadp reductase
   2 Flavodoxin reduced + H+ + NADH + 2 NADP+ <=> 2 Flavodoxin semi oxidized + NAD+ + 2 NADPH  (cytosol)

4. NAD:FAD oxidoreductase
   FADH2 + 2 NAD+ + Ferredoxin (reduced form 4:2) <=> FAD + 2 NADH + Ferredoxin (oxidized form 4:2)  (cytosol)
   Genes: WP_007957188.1 and WP_007957189.1

5. NADH dehydrogenase
   3 H+ [cytosol] + NADH [cytosol] + Ubiquinone [cytosol] => NAD+ [cytosol] + 2 H+ [extracellular space] + Ubiquinol [cytosol]
   Genes: WP_007953234.1 or WP_007953235.1 or WP_007953238.1

6. Rubredoxin oxidoreductase
   NADH + 2 Rubredoxin oxidized => H+ + NAD+ + 2 Rubredoxin reduced  (cytosol)
   Genes: (WP_007930315.1 and WP_007960421.1) or (WP_007960421.1 and WP_007960924.1)

7. Rubredoxin oxygen reductase
   4 H+ + O2 + 4 Rubredoxin reduced => 2 H2O + 4 Rubredoxin oxidized  (cytosol)
   Genes: (WP_007930315.1 and WP_007957381.1) or (WP_007957381.1 and WP_007960924.1)

Genes: WP_007957188.1, WP_007957189.1, WP_007961242.1, WP_007953234.1, WP_007953235.1, WP_007953238.1, WP_007930315.1, WP_007960421.1, WP_007960924.1, WP_007957381.1